D-ribose degradation in Bacillus methanolicus PB1

Class: Carbohydrate metabolism. Proteins placed by automatic annotation (unreviewed entries).

Sub-pathway: D-ribose 5-phosphate from beta-D-ribopyranose
Step 2 of 2: ribokinase (EC 2.7.1.15). Genes: rbsK (PB1_11839, I3DVH9)
  D-ribose + ATP = D-ribose 5-phosphate + ADP + H(+) [RHEA:13697]

Not placed at a step:
Member: deoxyribokinase (EC 2.7.1.229). Genes: deoK (PB1_12304, I3DVS0)
  2-deoxy-D-ribose + ATP = 2-deoxy-D-ribose 5-phosphate + ADP + H(+) [RHEA:30871]
